Urea cycle in Propionibacterium namnetense SK182B JCVI
Subsystem of AGORA2 Propionibacterium namnetense SK182B JCVI, a genome-scale metabolic model of Propionibacterium namnetense SK182B JCVI, version 2.01. It holds 5 reactions and 4 genes.
Reactions are grouped by the subsystem they have in other AGORA2 strains.

1. N-acetylglutamate synthase (ACGS), EC 2.3.1.1
   Acetyl-CoA + L-glutamate -> N-acetyl-L-glutamate(2-) + CoA + H+  (cytoplasm)
   Genes: 1051006.4.180_19_1.peg or 1051006.4.180_19_1.peg
   MetaNetX MNXR30582

2. Acetylornithine deacetylase, reversible (ACODAr), EC 3.5.1.14, 3.5.1.16
   N(2)-acetyl-L-ornithine + H2O <-> Acetate + Ornithine  (cytoplasm)
   Genes: 1051006.4.182_8.peg
   MetaNetX MNXR30607

3. ornithine carbamoyltransferase (OCBT), EC 2.1.3.3
   Carbamoyl phosphate + Ornithine <-> L-citrulline + H+ + phosphate  (cytoplasm)
   Genes: 1051006.4.1192_21.peg
   MetaNetX MNXR51003

4. N-acetyl-g-glutamyl-phosphate reductase (AGPR), EC 1.2.1.38
   2-acetamido-5-oxopentanoate + NADP+ + phosphate <-> N-acetyl-L-gamma-glutamyl phosphate(3-) + H+ + NADPH  (cytoplasm)
   Genes: 1051006.4.181_5.peg
   MetaNetX MNXR571

5. L-Glutamate 5-Semialdehyde Dehydratase (Spontaneous) (G5SADs)
   L-Glutamate 5-semialdehyde -> 1-Pyrroline-5-carboxylate + H2O + H+  (cytoplasm)
   Rhea 28237; KEGG R03314; MetaNetX MNXR99897

Genes: 1051006.4.180_19_1.peg, 1051006.4.182_8.peg, 1051006.4.181_5.peg, 1051006.4.1192_21.peg